MapMan bin: Cell cycle organisation > mitosis and meiosis > sister chromatid separation > cohesin establishment > cohesin cofactor (WAPL)
Species: Aegilops tauschii
Database: MapMan bin assignment (PLAZA 5.0)
Identifier: 13.3.4.3.1
Parent bin: Cell cycle organisation > mitosis and meiosis > sister chromatid separation > cohesin establishment

Genes assigned to this bin (1):
- AET0Gv20000100
